Glutathione biosynthesis in Alcanivorax hongdengensis A-11-3

Class: Sulfur metabolism. Proteins placed by automatic annotation (unreviewed entries).

Sub-pathway: glutathione from L-cysteine and L-glutamate
Step 1 of 2: glutamate--cysteine ligase (EC 6.3.2.2). Genes: gshA (A11A3_06953, L0WCQ5)
  L-cysteine + L-glutamate + ATP = gamma-L-glutamyl-L-cysteine + ADP + phosphate + H(+) [RHEA:13285]
Step 2 of 2: glutathione synthase (EC 6.3.2.3). Genes: gshB (A11A3_16170, L0W8B0)
  gamma-L-glutamyl-L-cysteine + glycine + ATP = glutathione + ADP + phosphate + H(+) [RHEA:13557]
